L-isoleucine biosynthesis in Pseudoxanthomonas broegbernensis

Class: Amino-acid biosynthesis. Proteins placed by automatic annotation (unreviewed entries).

Sub-pathway: L-isoleucine from 2-oxobutanoate
Step 1 of 4: acetolactate synthase (EC 2.2.1.6). Genes: B1992_04615 (A0A7V8K7L9)
  2 pyruvate + H(+) = (2S)-2-acetolactate + CO2 [RHEA:25249]
Step 2 of 4: ketol-acid reductoisomerase (NADP(+)) (EC 1.1.1.86); ketol-acid reductoisomerase [NAD(P)(+)] (EC 1.1.1.383). Genes: ilvC (B1992_04620, A0A7V8K7T2)
  (2R)-2,3-dihydroxy-3-methylbutanoate + NADP(+) = (2S)-2-acetolactate + NADPH + H(+) [RHEA:22068]
  (2R,3R)-2,3-dihydroxy-3-methylpentanoate + NADP(+) = (S)-2-ethyl-2-hydroxy-3-oxobutanoate + NADPH + H(+) [RHEA:13493]
Step 3 of 4: dihydroxy-acid dehydratase (EC 4.2.1.9). Genes: ilvD (B1992_04625, A0A7V8GNS0)
  (2R,3R)-2,3-dihydroxy-3-methylpentanoate = (S)-3-methyl-2-oxopentanoate + H2O [RHEA:27694]
  (2R)-2,3-dihydroxy-3-methylbutanoate = 3-methyl-2-oxobutanoate + H2O [RHEA:24809]
Step 4 of 4: branched-chain-amino-acid transaminase (EC 2.6.1.42). Genes: ilvE (B1992_09725, A0A7V8GLV5)
  L-isoleucine + 2-oxoglutarate = (S)-3-methyl-2-oxopentanoate + L-glutamate [RHEA:24801]
  L-valine + 2-oxoglutarate = 3-methyl-2-oxobutanoate + L-glutamate [RHEA:24813]
  L-leucine + 2-oxoglutarate = 4-methyl-2-oxopentanoate + L-glutamate [RHEA:18321]
